NAD biosynthesis in Dermacoccus nishinomiyaensis M25

Genome GCF_000725405.1 (Actinomycetota); 4 of 9 orthologous groups present.

- PncB, Nicotinate phosphoribosyltransferase (COG1488; EC 6.3.4.21): HX89_RS09605 (WP_038568876.1, 443 aa)
  5-phospho-alpha-D-ribose 1-diphosphate + nicotinate + ATP + H2O = nicotinate beta-D-ribonucleotide + ADP + phosphate + diphosphate
- NadD, Nicotinate mononucleotide adenylyltransferase (COG1057; EC 2.7.7.18): HX89_RS09000 (WP_038568708.1, 195 aa)
  nicotinate beta-D-ribonucleotide + ATP + H(+) = deamido-NAD(+) + diphosphate
- NadE, NAD+ synthase (COG0171; EC 6.3.1.5): HX89_RS13020 (WP_038569728.1, 680 aa)
  deamido-NAD(+) + NH4(+) + ATP = AMP + diphosphate + NAD(+) + H(+)
- PncC, Nicotinamide mononucleotide deamidase (COG1546; EC 3.5.1.42): HX89_RS05450 (WP_038567664.1, 166 aa)
  beta-nicotinamide D-ribonucleotide + H2O = nicotinate beta-D-ribonucleotide + NH4(+)
Not found in this genome: NadB (COG0029), NadA (COG0379), NadC (COG0157), NadR (COG1056), NadR3 (COG3172)
